A KEGG organism pathway
Organism: Peptoniphilus harei (Prokaryotes > Bacteria > other Bacillota > Peptoniphilus)
The steps and any description are KEGG's general ones. This genome's genes are matched to them by orthology.

[Reactions]
  L-Selenocysteine => L-Alanine + Hydrogen selenide. L-Selenocysteine + Reduced acceptor <=> Hydrogen selenide + L-Alanine + Acceptor (R03599, EC 4.4.1.16). Catalysed by cysteine desulfurase / selenocysteine lyase: csd (NCTC13077_01159).
  L-Selenomethionine => Selenomethionyl-tRNA(Met). ATP + L-Selenomethionine + tRNA(Met) <=> AMP + Diphosphate + Selenomethionyl-tRNA(Met) (R04773, EC 6.1.1.10). Catalysed by methionyl-tRNA synthetase: metG (NCTC13077_00164).
  Selenite => Hydrogen selenide. Hydrogen selenide + 3 NADP+ + 3 H2O <=> Selenite + 3 NADPH + 5 H+ (R03596, EC 1.8.1.9). Catalysed by thioredoxin reductase (NADPH): trxB_1 (NCTC13077_00278), trxB_2 (NCTC13077_00391).
  Methylselenic acid => Methaneselenol. 2 NADPH + 2 H+ + Methylselenic acid <=> 2 NADP+ + 2 H2O + Methaneselenol (R09372, EC 1.8.1.9). Catalysed by thioredoxin reductase (NADPH): trxB_1, trxB_2.

The pathway described above: Selenocompound metabolism - Peptoniphilus harei
KEGG pathway phar00450
Class: Metabolism > Metabolism of other amino acids
